Phosphatidylethanolamine biosynthesis in Polynucleobacter brandtiae

Class: Phospholipid metabolism. Proteins placed by automatic annotation (unreviewed entries).

Sub-pathway: phosphatidylethanolamine from CDP-diacylglycerol
Step 2 of 2: phosphatidylserine decarboxylase (EC 4.1.1.65). Genes: psd (B0G85_1851, A0A2M8VJ29)
  a 1,2-diacyl-sn-glycero-3-phospho-L-serine + H(+) = a 1,2-diacyl-sn-glycero-3-phosphoethanolamine + CO2 [RHEA:20828]
